Organism: Rattus rattus
Source: Rat Genome Database Pathway Ontology annotations
Evidence codes: ISO sequence orthology

Genes annotated directly (5):
- Gnas (GNAS complex locus): ISO PMID:15687107
- Adcy6 (adenylate cyclase 6): ISO PMID:10894801
- Gcgr (glucagon receptor): ISO PMID:15687107
- Adcy5 (adenylate cyclase 5): ISO PMID:10894801
- Gcg (glucagon): ISO PMID:16929363

Pathway: glucagon signaling pathway
Glucagon signaling responds to low levels of circulating glucose to stimulate its release. The action of glucagon signaling is counter-regulatory to the action of insulin and it plays an essential role in glucose homeostasis.
Identifier: PW:0000676
Parent terms: is a peptide and protein hormone signaling pathway; part of glucose homeostasis pathway
